L-ascorbate degradation V

Organism: Dioscorea rotundata
Source: DrotundataCyc enzyme list, placed on PMN pathways by enzyme name (computationally predicted pathway/genome database)

Identifier: PWY-6959
Pathway class: L-Ascorbate Degradation
Evidence in the reference record: computational

Summary (from the reference record of this pathway):
Summary from MetaCyc:

General Background

L-ascorbate, also known as vitamin C, fulfils multiple essential roles in both plants and animals. Being a strong reducing agent, it functions as an antioxidant and a redox buffer. It is also a cofactor for several enzymes, which are involved in many important pathways, including collagen hydroxylation, carnitine biosynthesis, norepinephrine biosynthesis, and hormone and tyrosine metabolism. In plants L-ascorbate is also implicated in defense against pathogens and in control of plant growth and development. A significant proportion of a plant’s ascorbate is found in the apoplast (the aqueous solution permeating the cell walls) [PMID 15608627].

Under aerobic conditions L-ascorbate is oxidized in cells to dehydroascorbate (via the radical monodehydroascorbate radical), which can be recycled back to ascorbate by the ascorbate glutathione cycle. However, once formed, dehydroascorbate can be further broken down in vivo by irreversible reactions, escaping the ascorbate glutathione cycle.

Several pathways for the irreversible catabolism of ascorbate have been described. Facultatively aerobic bacteria such as Escherichia coli and Klebsiella pneumoniae degrade L-ascorbate by different pathways under aerobic and anaerobic conditions (see L-ascorbate degradation II (bacterial, aerobic) and L-ascorbate degradation I (bacterial, anaerobic)). The anaerobic pathway begins with phosphorylation of ascorbate (mediated by a PTS-type transporter), while the aerobic pathway proceeds via 2,3-didehydro-L-gulonate. Both pathways produce D-xylulose 5-phosphate, a centeral metabolite that is fed into the pentose phosphate pathway [PMID 18708499].

Plants from the Vitaceae family (e.g. grapes) metabolize ascorbate to L-tartrate via the intermediates 2-keto-L-gulonate and L-idonate (see pathway L-ascorbate degradation IV). The tartrate skeleton is derived from carbons 1-4 of L-ascorbate, indicating a cleavage between carbons 4 and 5 [PMID 16567629]. 

The geraniaceous plant Pelargonium crispum metabolizes ascorbate to L-tartrate and oxalate via a different pathway, with L-threonate, rather than L-idonate, as an intermediate (see pathway L-ascorbate degradation III). In this case the tartrate skeleton is derived from carbons 3-6 of L-ascorbate, indicating a cleavage between carbons 2 and 3 [PMID 15862089]. Grapes are also known to accumulate oxalate, and thus may be using both pathways to generate tartrate.

About This Pathway

2,3-didehydro-L-gulonate (DKG) is a well established degradation product of dehydroascorbate (DHA), although the pathway(s) it is involved in are not well characterized. A study of ascorbate degradation by human lens homogenates found that under non-oxidative conditions DHA was hydrolyzed to DKG, which was subsequently converted to oxalate and L-erythrulose [PMID 10727845]. These findings contradicted an earlier study of L-ascorbate degradation into oxalate in several plants, which found that DKG was a very poor substrate for oxalate production (although it is possible that the pathways differ among plants and animals) [PMID 16659288].

This pathway describes the findings of a careful study that evaluated the different chemical reactions involved in DHA catabolism in the plant apoplast [PMID 21846329]. The study determined that DHA is a branch point in ascorbate catabolism - under oxidative conditions it is oxidized to oxalate and its esters (see L-ascorbate degradation III), while under non-oxidative conditions it is hydrolyzed to DKG. The oxidation:hydrolysis ratio is determined by the concentration of reactive oxygen species. 

Under non-enzymatic, non-oxidative conditions, DKG was formed slowly and converted to 2-carboxy-L-xylonolactone, which was reversibly de-lactonized to 2-carboxy-L-threo-pentonate [PMID 21846329]. There was little evidence for enzyme activity in the catabolism of DKG. The presence of either L-ascorbate or hydrogen peroxide supressed the formation of 2-carboxy-L-xylonolactone, suggesting that DKG was diverted under these conditions to competing oxidative pathways.

The fact that the pathway proceeds non-enzymatically suggests that it may occur in the apoplast of most, if not all plants.

Steps:
1. 2 L-ascorbate + hydrogen peroxide => L-ascorbate + dehydroascorbate + 2 H2O (EC 1.11.1.11; RXN-12440; spontaneous)
   enzyme: L-ascorbate peroxidase, encoded by DRNTG_34811, DRNTG_23529, DRNTG_15978, DRNTG_17555, DRNTG_01686, DRNTG_20644, DRNTG_03334, DRNTG_31112
2. dehydroascorbate + H2O + H+ => dehydroascorbate (bicyclic form) (RXN-12862; spontaneous)
3. dehydroascorbate (bicyclic form) => 2,3-didehydro-L-gulonate + H+ (RXN-12861; spontaneous)
   follows step 1
4. 2,3-didehydro-L-gulonate => 2-carboxy-L-xylonolactone (RXN-12870; spontaneous)
5. 2-carboxy-L-xylonolactone + H2O => 2-carboxy-L-threo-pentonate + H+ (RXN-12871; spontaneous)

Genes (8): DRNTG_34811, DRNTG_23529, DRNTG_15978, DRNTG_17555, DRNTG_01686, DRNTG_20644, DRNTG_03334, DRNTG_31112
